DNA damage response > nucleotide excision repair (NER) > multi-functional TFIIh complex > CAK kinase module > scaffolding subunit TFB3
Olea europaea, MapMan bin assignment (PLAZA 5.0)

Identifier: 14.6.3.1.1
Parent bin: DNA damage response > nucleotide excision repair (NER) > multi-functional TFIIh complex > CAK kinase module

Genes assigned to this bin (2):
- Oeu026957.1
- Oeu064081.1
